Organism: Nitrosococcus oceani ATCC 19707. Proteins placed by automatic annotation (unreviewed entries).

Sub-pathway: phosphatidylglycerol from CDP-diacylglycerol
Step 2 of 2: phosphatidylglycerophosphatase (EC 3.1.3.27). Genes: Noc_0805 (Q3JCX8)
  a 1,2-diacyl-sn-glycero-3-phospho-(1'-sn-glycero-3'-phosphate) + H2O = a 1,2-diacyl-sn-glycero-3-phospho-(1'-sn-glycerol) + phosphate [RHEA:33751]

Pathway: phosphatidylglycerol biosynthesis (phospholipid metabolism) in Nitrosococcus oceani ATCC 19707.
